Organism: Spirosoma endophyticum. Proteins placed by automatic annotation (unreviewed entries).

Sub-pathway: 7,8-diaminononanoate from 8-amino-7-oxononanoate (SAM route)
Step 1 of 1: adenosylmethionine--8-amino-7-oxononanoate transaminase (EC 2.6.1.62). Genes: bioA (SAMN05216167_13826, A0A1I2H4E3)
  (8S)-8-amino-7-oxononanoate + S-adenosyl-L-methionine = S-adenosyl-4-methylsulfanyl-2-oxobutanoate + (7R,8S)-7,8-diammoniononanoate [RHEA:16861]

Sub-pathway: biotin from 7,8-diaminononanoate
Step 1 of 2: dethiobiotin synthase (EC 6.3.3.3). Genes: bioD (SAMN05216167_10917, A0A1I1WPZ6)
  (7R,8S)-7,8-diammoniononanoate + CO2 + ATP = (4R,5S)-dethiobiotin + ADP + phosphate + 3 H(+) [RHEA:15805]
  (7R,8S)-8-amino-7-(carboxyamino)nonanoate + ATP = (4R,5S)-dethiobiotin + ADP + phosphate + H(+) [RHEA:63684]
Step 2 of 2: biotin synthase (EC 2.8.1.6). Genes: bioB (SAMN05216167_102525, A0A1I1MBW2)
  (4R,5S)-dethiobiotin + (sulfur carrier)-SH + 2 reduced [2Fe-2S]-[ferredoxin] + 2 S-adenosyl-L-methionine = (sulfur carrier)-H + biotin + 2 5'-deoxyadenosine + 2 L-methionine + 2 oxidized [2Fe-2S]-[ferredoxin] [RHEA:22060]

Pathway: biotin biosynthesis (cofactor biosynthesis) in Spirosoma endophyticum.
